Phytohormone action > cytokinin > conjugation and degradation > UDP-dependent glycosyl transferase
Oryza sativa ssp. japonica, MapMan bin assignment (PLAZA 5.0)

Identifier: 11.4.3.1
Parent bin: Phytohormone action > cytokinin > conjugation and degradation

Genes assigned to this bin (6):
LOC4336683, LOC4344176, LOC4336681, LOC4336630, LOC4336629, Os04g0556400
